Fructose and mannose metabolism - Lysobacter soli
KEGG pathway lsol00051
Organism: Lysobacter soli (Prokaryotes > Bacteria > other Gammaproteobacteria > Lysobacter)
The steps and any description are KEGG's general ones. This genome's genes are matched to them by orthology.
Class: Metabolism > Carbohydrate metabolism

GDP-Man biosynthesis, Fru-6P => GDP-Man (module M01000, complete in this genome):
(1) D-Fructose 6-phosphate <=> D-Mannose 6-phosphate. D-Mannose 6-phosphate <=> D-Fructose 6-phosphate (R00772, EC 5.3.1.8). Catalysed by mannose-1-phosphate guanylyltransferase / mannose-6-phosphate isomerase: GOY17_03515.
(2) D-Mannose 6-phosphate <=> D-Mannose 1-phosphate (R01818, EC 5.4.2.8). Catalysed by phosphomannomutase / phosphoglucomutase: GOY17_17875.
(3) D-Mannose 1-phosphate => GDP-mannose. GTP + D-Mannose 1-phosphate <=> Diphosphate + GDP-mannose (R00885, EC 2.7.7.13). Catalysed by mannose-1-phosphate guanylyltransferase / mannose-6-phosphate isomerase: GOY17_03515.

Further reactions:
* D-Fructose => D-Fructose 6-phosphate. ATP + D-Fructose <=> ADP + D-Fructose 6-phosphate (R00760, EC 2.7.1.4). Catalysed by fructokinase: GOY17_01565.
* D-Fructose 6-phosphate => D-Fructose 1,6-bisphosphate. ATP + D-Fructose 6-phosphate <=> ADP + D-Fructose 1,6-bisphosphate (R00756, EC 2.7.1.11). Catalysed by ATP-dependent phosphofructokinase / diphosphate-dependent phosphofructokinase: GOY17_16170.
* D-Fructose 1,6-bisphosphate => D-Fructose 6-phosphate. D-Fructose 1,6-bisphosphate + H2O <=> D-Fructose 6-phosphate + Orthophosphate (R00762, EC 3.1.3.11). Catalysed by fructose-1,6-bisphosphatase I: GOY17_00110.
* D-Fructose 6-phosphate <=> D-Fructose 1,6-bisphosphate. Diphosphate + D-Fructose 6-phosphate <=> Orthophosphate + D-Fructose 1,6-bisphosphate (R00764, EC 2.7.1.90). Catalysed by ATP-dependent phosphofructokinase / diphosphate-dependent phosphofructokinase: GOY17_16170.
* D-Fructose 1,6-bisphosphate <=> D-Glyceraldehyde 3-phosphate. D-Fructose 1,6-bisphosphate <=> Glycerone phosphate + D-Glyceraldehyde 3-phosphate (R01068, EC 4.1.2.13). Catalysed by fructose-bisphosphate aldolase, class I: GOY17_15740.
* D-Glyceraldehyde 3-phosphate <=> Glycerone phosphate (R01015, EC 5.3.1.1). Catalysed by triosephosphate isomerase (TIM): GOY17_07085.
* D-Fructose 1-phosphate <=> Glycerone phosphate + D-Glyceraldehyde (R02568, EC 4.1.2.13). Catalysed by fructose-bisphosphate aldolase, class I: GOY17_15740.
* D-Mannose => D-Mannose 6-phosphate. Protein N(pi)-phospho-L-histidine + D-Mannose <=> Protein histidine + D-Mannose 6-phosphate (R02630, EC 2.7.1.191). Catalysed by mannose PTS system EIIA component: GOY17_14705.
* alpha-D-Glucose <=> D-Fructose (R00878, EC 5.3.1.5). Catalysed by xylose isomerase: xylA (GOY17_02720).

Other genes on the map:
* GOY17_01560: mannose isomerase [K29027; EC 5.3.1.7]

Compounds on the reference map, across all species:
D-Fructose 6-phosphate; D-Fructose; GDP-mannose; Glycerone phosphate; D-Glyceraldehyde 3-phosphate; D-Mannose; (S)-Lactate; L-Sorbose; alpha-D-Glucose; D-Mannose 6-phosphate; GDP-L-fucose; D-Fructose 1,6-bisphosphate; Mannitol; (S)-Lactaldehyde; Mannan; L-Rhamnose; D-Glyceraldehyde; D-Mannose 1-phosphate; D-Mannitol 1-phosphate; beta-D-Fructose 2,6-bisphosphate; D-Sorbitol; L-Rhamnulose; GDP-D-mannuronate; L-Fucose; D-Fructose 1-phosphate; Sorbitol 6-phosphate; L-Fuculose 1-phosphate; L-Rhamnulose 1-phosphate; GDP-4-dehydro-6-deoxy-D-mannose; Fructan; D-Allose; L-Fuconate; L-Fuculose; (Alginate)n; L-Rhamnonate; L-Rhamnofuranose; 1,4-beta-D-Mannan; Sorbose 1-phosphate; D-Allose 6-phosphate; GDP-6-deoxy-D-talose; L-Fucose 1-phosphate; L-Rhamnono-1,4-lactone; GDP-6-deoxy-D-mannose; beta-D-Fructose 2-phosphate; 2-Dehydro-3-deoxy-L-fuconate; 2-Dehydro-3-deoxy-L-rhamnonate; (beta-D-Mannuronate)n; Oligouronide with 4-deoxy-alpha-L-erythro-hex-4-enopyranuronosyl group; ADP-mannose; 2-(alpha-D-Mannosyl)-3-phosphoglycerate; 2-O-(alpha-D-Mannosyl)-D-glycerate; L-Fucono-1,5-lactone; D-Allulose 6-phosphate; 2,4-Diketo-3-deoxy-L-fuconate; alpha-L-Fucopyranose; beta-L-Fucopyranose

Modules complete in this genome:
* GDP-Man biosynthesis, Fru-6P => GDP-Man (M01000)

Related pathways:
* Glycolysis / Gluconeogenesis; Galactose metabolism; Ascorbate and aldarate metabolism; Amino sugar and nucleotide sugar metabolism; Pyruvate metabolism
